Protein homeostasis > proteolysis > cysteine-type peptidase activities > C2-class calcium-activated protease (Phytocalpain)
Coffea canephora, MapMan bin assignment (PLAZA 5.0)

Identifier: 19.4.1.2
Parent bin: Protein homeostasis > proteolysis > cysteine-type peptidase activities

Genes assigned to this bin (1):
- Cc01_g00070
